L-serine biosynthesis in Nicotiana sylvestris

Class: Amino-acid biosynthesis. Proteins placed by automatic annotation (unreviewed entries).

Sub-pathway: L-serine from 3-phospho-D-glycerate
Step 1 of 3: phosphoglycerate dehydrogenase (EC 1.1.1.95). Genes: LOC104210880 (A0A1U7UZI5), LOC104213535 (A0A1U7VG93), LOC104227399 (A0A1U7WD84)
  (2R)-3-phosphoglycerate + NAD(+) = 3-phosphooxypyruvate + NADH + H(+) [RHEA:12641]
Step 2 of 3: phosphoserine transaminase (EC 2.6.1.52). Genes: LOC104239752 (A0A1U7Y0M1)
  O-phospho-L-serine + 2-oxoglutarate = 3-phosphooxypyruvate + L-glutamate [RHEA:14329]
  4-(phosphooxy)-L-threonine + 2-oxoglutarate = (R)-3-hydroxy-2-oxo-4-phosphooxybutanoate + L-glutamate [RHEA:16573]

Not placed at a step:
Other members. Genes: LOC104225285 (A0A1U7W5P5)
